A KEGG organism pathway
Organism: Segatella baroniae (Prokaryotes > Bacteria > Bacteroidota > Segatella)
Genes are placed on KEGG's reference pathway by orthology. The organism may not use every step.
Only part of this genome's gene assignments is listed here.

Reaction sequence 1
Step 1: Acetyl-CoA <=> Acetyl phosphate. Acetyl-CoA + Orthophosphate <=> CoA + Acetyl phosphate (R00230, EC 2.3.1.8). Catalysed by phosphate acetyltransferase: pta (L6469_08355).
Step 2: Acetyl phosphate <=> Acetate. ATP + Acetate <=> ADP + Acetyl phosphate (R00315, EC 2.7.2.1). Catalysed by acetate kinase: L6469_08350.

This pathway is Taurine and hypotaurine metabolism - Segatella baroniae.
KEGG pathway sbao00430
Class: Metabolism > Metabolism of other amino acids

Modules complete in this genome
  Phosphate acetyltransferase-acetate kinase pathway, acetyl-CoA => acetate (M00579)
